Organism: Zea mays
Source: MapMan bin assignment (PLAZA 5.0)

Genes assigned to this bin (1):
- LOC103627634 (ATP-dependent DNA helicase homolog RECG chloroplastic)

MapMan bin: Cell cycle organisation > organellar DNA replication > genome stability maintenance > DNA translocase (RecG)
Identifier: 13.5.8.2
Parent bin: Cell cycle organisation > organellar DNA replication > genome stability maintenance
